Severe drought

Organism: Ostreococcus lucimarinus
Source: Plant Reactome R-OLU-9928831

Inferred computationally, by protein orthology, from the curated rice pathway; names of forms and residue numbers follow that pathway's proteins.

Parent pathway: Flowering under drought stress

Steps:

1. Translocation of RCN:14-3-3 tetramer
Equation: RCN:14-3-3 tetramer [cytosol] => RCN:14-3-3 tetramer [nucleoplasm]
Where:
  RCN:14-3-3 tetramer = complex of 2 OSTLU_28301, 2 Ghost homologue of RCN1

Members (1): OSTLU_28301